Pathway: Arginine and proline metabolism - Mannheimia granulomatis
KEGG pathway mgra00330
Organism: Mannheimia granulomatis (Prokaryotes > Bacteria > other Gammaproteobacteria > Mannheimia)
Projected from a reference pathway through KEGG orthologs, so not all of it need apply to this organism.
Only part of this genome's gene assignments is listed here.
Class: Metabolism > Amino acid metabolism

Reactions
L-erythro-4-Hydroxyglutamate => (4R)-4-Hydroxy-2-oxoglutarate. L-erythro-4-Hydroxyglutamate + 2-Oxoglutarate <=> (4R)-4-Hydroxy-2-oxoglutarate + L-Glutamate (R05052, EC 2.6.1.1). Catalysed by aspartate aminotransferase: A4G16_04470.
